Phosphatidylcholine biosynthesis in Plasmodiophora brassicae

Class: Phospholipid metabolism. Proteins placed by automatic annotation (unreviewed entries).

Other members. Genes: PBRA_001462 (A0A0G4IYH1), PBRA_002849 (A0A0G4J5S7)
